Pathway: Thiamine metabolism - Kangiella aquimarina
KEGG pathway kam00730
Organism: Kangiella aquimarina (Prokaryotes > Bacteria > other Gammaproteobacteria > Kangiella)
Projected from a reference pathway through KEGG orthologs, so not all of it need apply to this organism.
Only part of this genome's gene assignments is listed here.
Class: Metabolism > Metabolism of cofactors and vitamins

[Thiamine biosynthesis, prokaryotes, AIR (+ DXP/tyrosine) => TMP/TPP (module M00127, partly present)]
(1) Sulfur-carrier protein => Adenylyl-[sulfur-carrier protein]. Reaction R07459.
(2) Adenylyl-[sulfur-carrier protein] => Thiocarboxy-[sulfur-carrier protein]. Reaction R07461.
(3) New starting compound: L-Tyrosine => Iminoglycine. Reaction R10246.
(4) 1-Deoxy-D-xylulose 5-phosphate + Iminoglycine + Thiocarboxy-[sulfur-carrier protein] => 2-[(2R,5Z)-2-Carboxy-4-methylthiazol-5(2H)-ylidene]ethyl phosphate. 1-Deoxy-D-xylulose 5-phosphate + Iminoglycine + Thiocarboxy-[sulfur-carrier protein] <=> 2-[(2R,5Z)-2-Carboxy-4-methylthiazol-5(2H)-ylidene]ethyl phosphate + Sulfur-carrier protein + 2 H2O (R10247, EC 2.8.1.10). Catalysed by thiazole synthase: SR900_01440.
(5) 2-[(2R,5Z)-2-Carboxy-4-methylthiazol-5(2H)-ylidene]ethyl phosphate => 2-(2-Carboxy-4-methylthiazol-5-yl)ethyl phosphate. Reaction R09977.
(6) New starting compound: Aminoimidazole ribotide => 4-Amino-2-methyl-5-(phosphooxymethyl)pyrimidine. Aminoimidazole ribotide + S-Adenosyl-L-methionine <=> 4-Amino-2-methyl-5-(phosphooxymethyl)pyrimidine + 5'-Deoxyadenosine + L-Methionine + Formate + CO (R03472, EC 4.1.99.17). Catalysed by phosphomethylpyrimidine synthase: thiC (SR900_01455).
(7) 4-Amino-2-methyl-5-(phosphooxymethyl)pyrimidine => 4-Amino-5-hydroxymethyl-2-methylpyrimidine diphosphate. ATP + 4-Amino-2-methyl-5-(phosphooxymethyl)pyrimidine <=> ADP + 4-Amino-5-hydroxymethyl-2-methylpyrimidine diphosphate (R04509, EC 2.7.4.7). Catalysed by hydroxymethylpyrimidine kinase / phosphomethylpyrimidine kinase / thiamine-phosphate diphosphorylase: thiE (SR900_01435).
(8) 4-Amino-5-hydroxymethyl-2-methylpyrimidine diphosphate + 2-(2-Carboxy-4-methylthiazol-5-yl)ethyl phosphate => Thiamin monophosphate. 4-Amino-5-hydroxymethyl-2-methylpyrimidine diphosphate + 2-(2-Carboxy-4-methylthiazol-5-yl)ethyl phosphate <=> Thiamin monophosphate + Diphosphate + CO2 (R10712, EC 2.5.1.3). Catalysed by hydroxymethylpyrimidine kinase / phosphomethylpyrimidine kinase / thiamine-phosphate diphosphorylase: thiE.
(9) Thiamin monophosphate => Thiamin diphosphate. ATP + Thiamin monophosphate <=> ADP + Thiamin diphosphate (R00617, EC 2.7.4.16). Catalysed by thiamine-monophosphate kinase: thiL (SR900_12205).

[Thiamine salvage pathway, HMP/HET => TMP (module M00899, partly present)]
(1) 5-(2-Hydroxyethyl)-4-methylthiazole => 4-Methyl-5-(2-phosphooxyethyl)thiazole. Reaction R04448.
(2) New starting compound: 4-Amino-5-hydroxymethyl-2-methylpyrimidine => 4-Amino-2-methyl-5-(phosphooxymethyl)pyrimidine. ATP + 4-Amino-5-hydroxymethyl-2-methylpyrimidine <=> ADP + 4-Amino-2-methyl-5-(phosphooxymethyl)pyrimidine (R03471, EC 2.7.1.49). Catalysed by hydroxymethylpyrimidine kinase / phosphomethylpyrimidine kinase / thiamine-phosphate diphosphorylase: thiE.
(3) 4-Amino-2-methyl-5-(phosphooxymethyl)pyrimidine => 4-Amino-5-hydroxymethyl-2-methylpyrimidine diphosphate. Reaction R04509 (thiE), as in step 7 of module M00127.
(4) 4-Amino-5-hydroxymethyl-2-methylpyrimidine diphosphate + 4-Methyl-5-(2-phosphooxyethyl)thiazole => Thiamin monophosphate. 4-Amino-5-hydroxymethyl-2-methylpyrimidine diphosphate + 4-Methyl-5-(2-phosphooxyethyl)thiazole <=> Diphosphate + Thiamin monophosphate (R03223, EC 2.5.1.3). Catalysed by hydroxymethylpyrimidine kinase / phosphomethylpyrimidine kinase / thiamine-phosphate diphosphorylase: thiE.

[Further reactions]
* Glycine => Iminoglycine. Glycine + Oxygen <=> Iminoglycine + Hydrogen peroxide (R07463, EC 1.4.3.19). Catalysed by glycine oxidase: thiO (SR900_01450).
* Thiamin monophosphate => Thiamine. Thiamin monophosphate + H2O <=> Thiamine + Orthophosphate (R02135, EC 3.1.3.1, 3.1.3.100). Catalysed by alkaline phosphatase: SR900_09430, SR900_09435; ribosome biogenesis GTPase / thiamine phosphate phosphatase: rsgA (SR900_12065).
* Thiamin diphosphate => Thiamin monophosphate. Thiamin diphosphate + H2O <=> Thiamin monophosphate + Orthophosphate (R00615, EC 3.6.1.-). Catalysed by ribosome biogenesis GTPase / thiamine phosphate phosphatase: rsgA.
* Thiamin diphosphate => Thiamin triphosphate. Thiamin diphosphate + ADP <=> Thiamin triphosphate + AMP (R11319, EC 2.7.4.3). Catalysed by adenylate kinase: adk (SR900_09355).
* D-Glyceraldehyde 3-phosphate + Pyruvate => 1-Deoxy-D-xylulose 5-phosphate. Pyruvate + D-Glyceraldehyde 3-phosphate <=> 1-Deoxy-D-xylulose 5-phosphate + CO2 (R05636, EC 2.2.1.7). Catalysed by 1-deoxy-D-xylulose-5-phosphate synthase: dxs (SR900_12195).
* [Enzyme]-cysteine + L-Cysteine => [Enzyme]-S-sulfanylcysteine. [Enzyme]-cysteine + L-Cysteine <=> [Enzyme]-S-sulfanylcysteine + L-Alanine (R07460, EC 2.8.1.7). Catalysed by cysteine desulfurase: SR900_07180.
